3-deoxy-D-manno-octulosonate biosynthesis in Fulvimonas soli

Class: Carbohydrate biosynthesis. Proteins placed by automatic annotation (unreviewed entries).

Sub-pathway: 3-deoxy-D-manno-octulosonate from D-ribulose 5-phosphate
Step 2 of 3: 3-deoxy-8-phosphooctulonate synthase (EC 2.5.1.55). Genes: kdsA (C7456_101321, A0A316IJ79)
  D-arabinose 5-phosphate + phosphoenolpyruvate + H2O = 3-deoxy-alpha-D-manno-2-octulosonate-8-phosphate + phosphate [RHEA:14053]
